# External stimuli response > pathogen > defense mechanisms > systemic acquired resistance (SAR) > NPR1-interactive transcription factor (TGA)

Organism: Setaria viridis
Source: MapMan bin assignment (PLAZA 5.0)

Genes assigned to this bin (5):
LOC117847003, LOC117851846, LOC117837488, LOC117843506, LOC117857558

Identifier: 26.9.3.1.2
Parent bin: External stimuli response > pathogen > defense mechanisms > systemic acquired resistance (SAR)
